Protein translocation > nucleus > nucleocytoplasmic transport > nuclear transport receptor activities
Lotus japonicus, MapMan bin assignment (MapMan store resource 543)

Identifier: 23.5.2.1
Parent bin: Protein translocation > nucleus > nucleocytoplasmic transport
Child terms with annotated genes: Protein translocation > nucleus > nucleocytoplasmic transport > nuclear transport receptor activities > import karyopherin (IMB1) (2); Protein translocation > nucleus > nucleocytoplasmic transport > nuclear transport receptor activities > transport karyopherin (XPO4) (1); Protein translocation > nucleus > nucleocytoplasmic transport > nuclear transport receptor activities > transport karyopherin (XPO5) (1); Protein translocation > nucleus > nucleocytoplasmic transport > nuclear transport receptor activities > export karyopherin (XPO7) (1); Protein translocation > nucleus > nucleocytoplasmic transport > nuclear transport receptor activities > transport karyopherin (MOS14) (1); Protein translocation > nucleus > nucleocytoplasmic transport > nuclear transport receptor activities > transport karyopherin (TNPO3) (1); Protein translocation > nucleus > nucleocytoplasmic transport > nuclear transport receptor activities > transport karyopherin (PLANTKAP) (1); Protein translocation > nucleus > nucleocytoplasmic transport > nuclear transport receptor activities > import karyopherin (IMB2) (1); Protein translocation > nucleus > nucleocytoplasmic transport > nuclear transport receptor activities > import karyopherin (IMB3) (2); Protein translocation > nucleus > nucleocytoplasmic transport > nuclear transport receptor activities > import karyopherin (IMB4) (1); Protein translocation > nucleus > nucleocytoplasmic transport > nuclear transport receptor activities > import karyopherin (IMB5) (1); Protein translocation > nucleus > nucleocytoplasmic transport > nuclear transport receptor activities > import karyopherin (KA120) (1); Protein translocation > nucleus > nucleocytoplasmic transport > nuclear transport receptor activities > export karyopherin (XPO1) (2); Protein translocation > nucleus > nucleocytoplasmic transport > nuclear transport receptor activities > export karyopherin (XPO2) (1); Protein translocation > nucleus > nucleocytoplasmic transport > nuclear transport receptor activities > export karyopherin (XPO3/XPOT) (1)

Protein translocation > nucleus > nucleocytoplasmic transport > nuclear transport receptor activities > import karyopherin (IMB1) (2):
lotjagi1g1v0289100, lotjagi4g1v0437800

Protein translocation > nucleus > nucleocytoplasmic transport > nuclear transport receptor activities > transport karyopherin (XPO4) (1):
lotjagi1g1v0785100

Protein translocation > nucleus > nucleocytoplasmic transport > nuclear transport receptor activities > transport karyopherin (XPO5) (1):
lotjagi1g1v0777300

Protein translocation > nucleus > nucleocytoplasmic transport > nuclear transport receptor activities > export karyopherin (XPO7) (1):
lotjagi1g1v0557800

Protein translocation > nucleus > nucleocytoplasmic transport > nuclear transport receptor activities > transport karyopherin (MOS14) (1):
lotjagi4g1v0242600

Protein translocation > nucleus > nucleocytoplasmic transport > nuclear transport receptor activities > transport karyopherin (TNPO3) (1):
lotjagi1g1v0637600

Protein translocation > nucleus > nucleocytoplasmic transport > nuclear transport receptor activities > transport karyopherin (PLANTKAP) (1):
- lotjagi4g1v0311900

Protein translocation > nucleus > nucleocytoplasmic transport > nuclear transport receptor activities > import karyopherin (IMB2) (1):
- lotjagi5g1v0350400

Protein translocation > nucleus > nucleocytoplasmic transport > nuclear transport receptor activities > import karyopherin (IMB3) (2):
- lotjagi4g1v0376600
- lotjagi1g1v0643800

Protein translocation > nucleus > nucleocytoplasmic transport > nuclear transport receptor activities > import karyopherin (IMB4) (1):
- lotjagi6g1v0360700

Protein translocation > nucleus > nucleocytoplasmic transport > nuclear transport receptor activities > import karyopherin (IMB5) (1):
lotjagi2g1v0285500

Protein translocation > nucleus > nucleocytoplasmic transport > nuclear transport receptor activities > import karyopherin (KA120) (1):
- lotjagi1g1v0443600

Protein translocation > nucleus > nucleocytoplasmic transport > nuclear transport receptor activities > export karyopherin (XPO1) (2):
- lotjagi2g1v0449000
- lotjagi3g1v0538500

Protein translocation > nucleus > nucleocytoplasmic transport > nuclear transport receptor activities > export karyopherin (XPO2) (1):
- lotjagi3g1v0396900

Protein translocation > nucleus > nucleocytoplasmic transport > nuclear transport receptor activities > export karyopherin (XPO3/XPOT) (1):
- lotjagi1g1v0800700_lc
